L-ascorbate biosynthesis via UDP-alpha-D-glucuronate pathway in Peromyscus maniculatus bairdii

Class: Cofactor biosynthesis. Proteins placed by automatic annotation (unreviewed entries).

Sub-pathway: L-ascorbate from UDP-alpha-D-glucuronate
Step 4 of 4: L-gulonolactone oxidase (EC 1.1.3.8). Genes: ENSPEMG00000021556.2 (A0A8C8U9F4)
  L-gulono-1,4-lactone + O2 = L-ascorbate + H2O2 + H(+) [RHEA:32363]
